Organism: Flavobacterium nitrogenifigens. Proteins placed by automatic annotation (unreviewed entries).

Sub-pathway: (S)-malate from fumarate
Step 1 of 1: fumarate hydratase (EC 4.2.1.2). Genes: fumC (SAMN06265220_103327, A0A521DQI1), fumC (HNP37_001679, A0A7W7N6F4)
  (S)-malate = fumarate + H2O [RHEA:12460]

Sub-pathway: oxaloacetate from (S)-malate (quinone route)
Step 1 of 1: malate dehydrogenase (quinone) (EC 1.1.5.4). Genes: mqo (SAMN06265220_101507, A0A521AWK7), mqo (HNP37_003351, A0A7W7IZ68)
  (S)-malate + a quinone = a quinol + oxaloacetate [RHEA:46012]

Sub-pathway: isocitrate from oxaloacetate
Step 1 of 2: citrate synthase (unknown stereospecificity) (EC 2.3.3.16); citrate (Si)-synthase (EC 2.3.3.1). Genes: SAMN06265220_104105 (A0A521ED40), HNP37_003775 (A0A7W7J1D0)
  oxaloacetate + acetyl-CoA + H2O = citrate + CoA + H(+) [RHEA:16845]
Step 2 of 2: aconitate hydratase (EC 4.2.1.3). Genes: SAMN06265220_10535 (A0A521ES90), HNP37_004521 (A0A7W7J1C8)
  citrate = D-threo-isocitrate [RHEA:10336]

Sub-pathway: succinate from succinyl-CoA (ligase route)
Step 1 of 1: succinate--CoA ligase (ADP-forming) (EC 6.2.1.5); succinate--CoA ligase (GDP-forming) (EC 6.2.1.4). Genes: sucC (SAMN06265220_101129, A0A521AGI8), sucD (SAMN06265220_1011185, A0A521BQY6), sucC (HNP37_004242, A0A7W7J0S8)
  succinate + ATP + CoA = succinyl-CoA + ADP + phosphate [RHEA:17661]
  GTP + succinate + CoA = succinyl-CoA + GDP + phosphate [RHEA:22120]

Not placed at a step:
Other members. Genes: sucD (HNP37_003936, A0A7W7J083)

Pathway: tricarboxylic acid cycle (carbohydrate metabolism) in Flavobacterium nitrogenifigens.
